Organism: Labedella endophytica. Proteins placed by automatic annotation (unreviewed entries).

Member: aconitate hydratase (EC 4.2.1.3). Genes: ELQ94_04140 (A0A3S0VFZ0)
  citrate = D-threo-isocitrate [RHEA:10336]
Member: methylisocitrate lyase (EC 4.1.3.30). Genes: prpB (ELQ94_02795, A0A3S0XR11)
  (2S,3R)-3-hydroxybutane-1,2,3-tricarboxylate = pyruvate + succinate [RHEA:16809]
Member: 3-isopropylmalate dehydratase (EC 4.2.1.33). Genes: leuC (ELQ94_15690, A0A3S0X844)
  (2R,3S)-3-isopropylmalate = (2S)-2-isopropylmalate [RHEA:32287]

Pathway: propanoate degradation (organic acid metabolism) in Labedella endophytica.
